A KEGG organism pathway
Organism: Methanoculleus submarinus (Prokaryotes > Archaea > Methanobacteriota > Methanoculleus)
Genes are placed on KEGG's reference pathway by orthology. The organism may not use every step.

Reactions:
- Acetyl-CoA <=> Acetoacetyl-CoA. 2 Acetyl-CoA <=> CoA + Acetoacetyl-CoA (R00238, EC 2.3.1.9). Catalysed by acetyl-CoA C-acetyltransferase: OH143_06080.
- Acetoacetyl-CoA + Acetyl-CoA => (S)-3-Hydroxy-3-methylglutaryl-CoA. (S)-3-Hydroxy-3-methylglutaryl-CoA + CoA <=> Acetyl-CoA + H2O + Acetoacetyl-CoA (R01978, EC 2.3.3.10). Catalysed by hydroxymethylglutaryl-CoA synthase: OH143_06075.
- Pyruvate => (S)-2-Acetolactate. (S)-2-Acetolactate + CO2 <=> 2 Pyruvate (R00226, EC 2.2.1.6). Catalysed by acetolactate synthase I/II/III large subunit: ilvB (OH143_12075); acetolactate synthase I/III small subunit: ilvN (OH143_12080).
- (S)-2-Acetolactate => (R)-Acetoin. (S)-2-Acetolactate <=> (R)-Acetoin + CO2 (R02948, EC 4.1.1.5). Catalysed by acetolactate decarboxylase: budA (OH143_10840).
- Pyruvate => Acetyl-CoA. 2 Reduced ferredoxin + Acetyl-CoA + CO2 + 2 H+ <=> 2 Oxidized ferredoxin + Pyruvate + CoA (R01196, EC 1.2.7.1, 1.2.7.11). Catalysed by pyruvate ferredoxin oxidoreductase alpha subunit: porA (OH143_05870), porA (OH143_10265); pyruvate ferredoxin oxidoreductase beta subunit: OH143_05865, OH143_10270; pyruvate ferredoxin oxidoreductase delta subunit: OH143_05880, OH143_10260; pyruvate ferredoxin oxidoreductase gamma subunit: OH143_05875, OH143_10255; 2-oxoglutarate/2-oxoacid ferredoxin oxidoreductase subunit alpha: OH143_04425, OH143_10935; 2-oxoglutarate/2-oxoacid ferredoxin oxidoreductase subunit beta: OH143_04430, OH143_10930.

Name of this pathway: Butanoate metabolism - Methanoculleus submarinus
KEGG pathway msum00650
Class: Metabolism > Carbohydrate metabolism
